MapMan bin: Protein homeostasis > ubiquitin-proteasome system > ubiquitin-fold protein deconjugation > RUB deconjugation > deneddylase activities > hydrolase (UCH1/2)
Species: Digitaria exilis
Database: MapMan bin assignment (PLAZA 5.0)
Identifier: 19.2.3.3.2.1
Parent bin: Protein homeostasis > ubiquitin-proteasome system > ubiquitin-fold protein deconjugation > RUB deconjugation > deneddylase activities

Genes assigned to this bin (4):
- Dexi1A01G0031840
- Dexi6A01G0021500
- Dexi6B01G0020510
- Dexi1B01G0030860
